A KEGG organism pathway
Organism: Candidatus Nitrosopumilus koreensis (Prokaryotes > Archaea > Nitrososphaerota > Nitrosopumilus)
Projected from a reference pathway through KEGG orthologs, so not all of it need apply to this organism.

Reactions
L-Aspartate => 4-Phospho-L-aspartate. ATP + L-Aspartate <=> ADP + 4-Phospho-L-aspartate (R00480, EC 2.7.2.4). Catalysed by aspartate kinase: NKOR_00770, NKOR_09320.
Sulfate => Adenylyl sulfate. ATP + Sulfate <=> Diphosphate + Adenylyl sulfate (R00529, EC 2.7.7.4). Catalysed by sulfate adenylyltransferase: NKOR_09835.

Other genes on the map
NKOR_08625: aspartate-semialdehyde dehydrogenase [K00133; EC 1.2.1.11]

Name of this pathway: Monobactam biosynthesis - Candidatus Nitrosopumilus koreensis
KEGG pathway nkr00261
Class: Metabolism > Biosynthesis of other secondary metabolites
